Dimethylallyl diphosphate biosynthesis in Agromyces atrinae

Class: Isoprenoid biosynthesis. Proteins placed by automatic annotation (unreviewed entries).

Sub-pathway: dimethylallyl diphosphate from (2E)-4-hydroxy-3-methylbutenyl diphosphate
Step 1 of 1: 4-hydroxy-3-methylbut-2-enyl diphosphate reductase (EC 1.17.7.4). Genes: ispH (ESP50_13385, A0A4Q2M7Q1)
  isopentenyl diphosphate + 2 oxidized [2Fe-2S]-[ferredoxin] + H2O = (2E)-4-hydroxy-3-methylbut-2-enyl diphosphate + 2 reduced [2Fe-2S]-[ferredoxin] + 2 H(+) [RHEA:24488]
  dimethylallyl diphosphate + 2 oxidized [2Fe-2S]-[ferredoxin] + H2O = (2E)-4-hydroxy-3-methylbut-2-enyl diphosphate + 2 reduced [2Fe-2S]-[ferredoxin] + 2 H(+) [RHEA:24825]

Sub-pathway: dimethylallyl diphosphate from isopentenyl diphosphate
Step 1 of 1: isopentenyl-diphosphate Delta-isomerase (EC 5.3.3.2). Genes: idi (ESP50_10880, A0A4Q2M3L1), idi (ESP50_07565, A0A4Q2MAB7)
  isopentenyl diphosphate = dimethylallyl diphosphate [RHEA:23284]
